Protein ubiquitination in Eimeria necatrix

Class: Protein modification. Proteins placed by automatic annotation (unreviewed entries).

Other members. Genes: ENH_00044820 (U6MHT1), ENH_00071660 (U6MPA5), ENH_00018380 (U6MV13), ENH_00049700 (U6MW47), ENH_00045810 (U6MY58), ENH_00068120 (U6N242)
